AGORA2 Collinsella aerofaciens ERR2230127: Fatty acid synthesis
Organism: Collinsella aerofaciens ERR2230127
92 reactions and 7 genes.

- 10-methyl-undecanoyl-ACP + H+ + Malonyl-[acyl-carrier protein] => 12-methyl-3-oxo-tridecanoyl-ACP + acyl carrier protein + CO2 in the cytosol. 10-methyl-undecanoyl-ACPmalonyl-[acyl-carrier-protein] C-acyltransferase (decarboxylating) (EC 2.3.1.41), encoded by ERR2230127.contigs.RAST.CDS.1430 and ERR2230127.contigs.RAST.CDS.1425. MetaNetX MNXR47572.
- 12-methyl-3-oxo-tridecanoyl-ACP + H+ + NADPH <=> 12-methyl-3-hydroxy-tridecanoyl-ACP + NADP+ in the cytosol. 12-methyl-3-oxo-tridecanoyl-ACPNADP+ oxidoreductase (EC 1.1.1.100), encoded by ERR2230127.contigs.RAST.CDS.1288 or ERR2230127.contigs.RAST.CDS.232 or ERR2230127.contigs.RAST.CDS.1042 or ERR2230127.contigs.RAST.CDS.1426 or ERR2230127.contigs.RAST.CDS.797. MetaNetX MNXR27700.
- 12-methyl-tridecanoyl-ACP + H+ + Malonyl-[acyl-carrier protein] => 14-methyl-3-oxo-pentadecanoyl-ACP + acyl carrier protein + CO2 in the cytosol. 12-methyl-tridecanoyl-ACPmalonyl-[acyl-carrier-protein] C-acyltransferase (decarboxylating) (EC 2.3.1.41), encoded by ERR2230127.contigs.RAST.CDS.1430 and ERR2230127.contigs.RAST.CDS.1425. MetaNetX MNXR47573.
- 14-methyl-3-oxo-pentadecanoyl-ACP + H+ + NADPH <=> 14-methyl-3-hydroxy-pentadecanoyl-ACP + NADP+ in the cytosol. 14-methyl-3-oxo-pentadecanoyl-ACPNADP+ oxidoreductase (EC 1.1.1.100), encoded by ERR2230127.contigs.RAST.CDS.1288 or ERR2230127.contigs.RAST.CDS.232 or ERR2230127.contigs.RAST.CDS.797 or ERR2230127.contigs.RAST.CDS.1426 or ERR2230127.contigs.RAST.CDS.1042. MetaNetX MNXR27704.
- 2-methylpropionyl-ACP,isobutyryl-ACP + H+ + Malonyl-[acyl-carrier protein] => 4-methyl-3-oxo-pentanoyl-ACP + acyl carrier protein + CO2 in the cytosol. 2-methylpropionyl-ACPmalonyl-[acyl-carrier-protein] C-acyltransferase (decarboxylating) (EC 2.3.1.41), encoded by ERR2230127.contigs.RAST.CDS.1430 and ERR2230127.contigs.RAST.CDS.1425. MetaNetX MNXR47568.
- 4-methyl-3-oxo-pentanoyl-ACP + H+ + NADPH <=> 4-methyl-3-hydroxy-pentanoyl-ACP + NADP+ in the cytosol. 4-methyl-3-oxo-pentanoyl-ACPNADP+ oxidoreductase (EC 1.1.1.100), encoded by ERR2230127.contigs.RAST.CDS.232 or ERR2230127.contigs.RAST.CDS.1288 or ERR2230127.contigs.RAST.CDS.1042 or ERR2230127.contigs.RAST.CDS.1426 or ERR2230127.contigs.RAST.CDS.797. MetaNetX MNXR27684.
- 3-methylbutanoyl-ACP,isovaleryl-ACP + H+ + Malonyl-[acyl-carrier protein] => 5-methyl-3-oxo-hexanoyl-ACP + acyl carrier protein + CO2 in the cytosol. 3-methylbutanoyl-ACPmalonyl-[acyl-carrier-protein] C-acyltransferase (decarboxylating) (EC 2.3.1.41), encoded by ERR2230127.contigs.RAST.CDS.1425 and ERR2230127.contigs.RAST.CDS.1430. MetaNetX MNXR47561.
- 5-methyl-3-oxo-hexanoyl-ACP + H+ + NADPH <=> 5-methyl-3-hydroxy-hexanoyl-ACP + NADP+ in the cytosol. 5-methyl-3-oxo-hexanoyl-ACPNADP+ oxidoreductase (EC 1.1.1.100), encoded by ERR2230127.contigs.RAST.CDS.1042 or ERR2230127.contigs.RAST.CDS.1426 or ERR2230127.contigs.RAST.CDS.797 or ERR2230127.contigs.RAST.CDS.1288 or ERR2230127.contigs.RAST.CDS.232. MetaNetX MNXR27659.
- 5-methyl-3-hydroxy-hexanoyl-ACP => 5-methyl-trans-hex-2-enoyl-ACP + H2O in the cytosol. 5-methyl-3-hydroxy-hexanoyl-ACP hydro-lyase (EC 4.2.1.59), no gene assigned. MetaNetX MNXR27660.
- 5-methyl-trans-hex-2-enoyl-ACP + H+ + NADH => 5-methyl-hexanoyl-ACP + NAD+ in the cytosol. 5-methyl-trans-hex-2-enoyl-ACPNAD+ oxidoreductase (A-specific) (EC 1.3.1.9), no gene assigned. MetaNetX MNXR27713.
- 5-methyl-hexanoyl-ACP + H+ + Malonyl-[acyl-carrier protein] => 7-methyl-3-oxo-octanoyl-ACP + acyl carrier protein + CO2 in the cytosol. 5-methyl-hexanoyl-ACPmalonyl-[acyl-carrier-protein] C-acyltransferase (decarboxylating) (EC 2.3.1.41), encoded by ERR2230127.contigs.RAST.CDS.1430 and ERR2230127.contigs.RAST.CDS.1425. MetaNetX MNXR47562.
- 7-methyl-3-oxo-octanoyl-ACP + H+ + NADPH <=> 7-methyl-3-hydroxy-octanoyl-ACP + NADP+ in the cytosol. 7-methyl-3-oxo-octanoyl-ACPNADP+ oxidoreductase (EC 1.1.1.100), encoded by ERR2230127.contigs.RAST.CDS.1426 or ERR2230127.contigs.RAST.CDS.797 or ERR2230127.contigs.RAST.CDS.1042 or ERR2230127.contigs.RAST.CDS.232 or ERR2230127.contigs.RAST.CDS.1288. MetaNetX MNXR27663.
- 7-methyl-3-hydroxy-octanoyl-ACP => 7-methyl-trans-oct-2-enoyl-ACP + H2O in the cytosol. 7-methyl-3-hydroxy-octanoyl-ACP hydro-lyase (EC 4.2.1.59), no gene assigned. MetaNetX MNXR27664.
- 7-methyl-trans-oct-2-enoyl-ACP + H+ + NADH => 7-methyl-octanoyl-ACP + NAD+ in the cytosol. 7-methyl-trans-oct-2-enoyl-ACPNAD+ oxidoreductase (A-specific) (EC 1.3.1.9), no gene assigned. MetaNetX MNXR27714.
- 7-methyl-octanoyl-ACP + H+ + Malonyl-[acyl-carrier protein] => 9-methyl-3-oxo-decanoyl-ACP + acyl carrier protein + CO2 in the cytosol. 7-methyl-octanoyl-ACPmalonyl-[acyl-carrier-protein] C-acyltransferase (decarboxylating) (EC 2.3.1.41), encoded by ERR2230127.contigs.RAST.CDS.1430 and ERR2230127.contigs.RAST.CDS.1425. MetaNetX MNXR47563.
- 9-methyl-3-oxo-decanoyl-ACP + H+ + NADPH <=> 9-methyl-3-hydroxy-decanoyl-ACP + NADP+ in the cytosol. 9-methyl-3-oxo-decanoyl-ACPNADP+ oxidoreductase (EC 1.1.1.100), encoded by ERR2230127.contigs.RAST.CDS.797 or ERR2230127.contigs.RAST.CDS.1426 or ERR2230127.contigs.RAST.CDS.1042 or ERR2230127.contigs.RAST.CDS.1288 or ERR2230127.contigs.RAST.CDS.232. MetaNetX MNXR27667.
- 9-methyl-3-hydroxy-decanoyl-ACP => 9-methyl-trans-dec-2-enoyl-ACP + H2O in the cytosol. 9-methyl-3-hydroxy-decanoyl-ACP hydro-lyase (EC 4.2.1.59), no gene assigned. MetaNetX MNXR27668.
- 9-methyl-trans-dec-2-enoyl-ACP + H+ + NADH => 9-methyl-decanoyl-ACP + NAD+ in the cytosol. 9-methyl-trans-dec-2-enoyl-ACPNAD+ oxidoreductase (A-specific) (EC 1.3.1.9), no gene assigned. MetaNetX MNXR27715.
- 9-methyl-decanoyl-ACP + H+ + Malonyl-[acyl-carrier protein] => 11-methyl-3-oxo-dodecanoyl-ACP + acyl carrier protein + CO2 in the cytosol. 9-methyl-decanoyl-ACPmalonyl-[acyl-carrier-protein] C-acyltransferase (decarboxylating) (EC 2.3.1.41), encoded by ERR2230127.contigs.RAST.CDS.1425 and ERR2230127.contigs.RAST.CDS.1430. MetaNetX MNXR47564.
- 11-methyl-3-oxo-dodecanoyl-ACP + H+ + NADPH <=> 11-methyl-3-hydroxy-dodecanoyl-ACP + NADP+ in the cytosol. 11-methyl-3-oxo-dodecanoyl-ACPNADP+ oxidoreductase (EC 1.1.1.100), encoded by ERR2230127.contigs.RAST.CDS.1426 or ERR2230127.contigs.RAST.CDS.1042 or ERR2230127.contigs.RAST.CDS.797 or ERR2230127.contigs.RAST.CDS.232 or ERR2230127.contigs.RAST.CDS.1288. MetaNetX MNXR27671.
- 11-methyl-3-hydroxy-dodecanoyl-ACP => 11-methyl-trans-dodec-2-enoyl-ACP + H2O in the cytosol. 11-methyl-3-hydroxy-dodecanoyl-ACP hydro-lyase (EC 4.2.1.59), no gene assigned. MetaNetX MNXR27672.
- 11-methyl-trans-dodec-2-enoyl-ACP + H+ + NADH => 11-methyl-dodecanoyl-ACP + NAD+ in the cytosol. 11-methyl-trans-dodec-2-enoyl-ACPNAD+ oxidoreductase (A-specific) (EC 1.3.1.9), no gene assigned. MetaNetX MNXR27716.
- 11-methyl-dodecanoyl-ACP + H+ + Malonyl-[acyl-carrier protein] => 13-methyl-3-oxo-tetra-decanoyl-ACP + acyl carrier protein + CO2 in the cytosol. 11-methyl-dodecanoyl-ACPmalonyl-[acyl-carrier-protein] C-acyltransferase (decarboxylating) (EC 2.3.1.41), encoded by ERR2230127.contigs.RAST.CDS.1425 and ERR2230127.contigs.RAST.CDS.1430. MetaNetX MNXR47565.
- 13-methyl-3-oxo-tetra-decanoyl-ACP + H+ + NADPH <=> 13-methyl-3-hydroxy-tetra-decanoyl-ACP + NADP+ in the cytosol. 13-methyl-3-oxo-tetra-decanoyl-ACPNADP+ oxidoreductase (EC 1.1.1.100), encoded by ERR2230127.contigs.RAST.CDS.232 or ERR2230127.contigs.RAST.CDS.1288 or ERR2230127.contigs.RAST.CDS.797 or ERR2230127.contigs.RAST.CDS.1426 or ERR2230127.contigs.RAST.CDS.1042. MetaNetX MNXR27675.
- 13-methyl-3-hydroxy-tetra-decanoyl-ACP => 13-methyl-trans-tetra-dec-2-enoyl-ACP + H2O in the cytosol. 13-methyl-3-hydroxy-tetra-decanoyl-ACP hydro-lyase (EC 4.2.1.59), no gene assigned. MetaNetX MNXR27676.
- 13-methyl-trans-tetra-dec-2-enoyl-ACP + H+ + NADH => 13-methyl-tetra-decanoyl-ACP + NAD+ in the cytosol. 13-methyl-trans-tetra-dec-2-enoyl-ACPNAD+ oxidoreductase (A-specific) (EC 1.3.1.9), no gene assigned. MetaNetX MNXR27717.
- 13-methyl-tetra-decanoyl-ACP + H+ + Malonyl-[acyl-carrier protein] => 15-methyl-3-oxo-hexa-decanoyl-ACP + acyl carrier protein + CO2 in the cytosol. 13-methyl-tetra-decanoyl-ACPmalonyl-[acyl-carrier-protein] C-acyltransferase (decarboxylating) (EC 2.3.1.41), encoded by ERR2230127.contigs.RAST.CDS.1430 and ERR2230127.contigs.RAST.CDS.1425. MetaNetX MNXR47566.
- 15-methyl-3-oxo-hexa-decanoyl-ACP + H+ + NADPH <=> 15-methyl-3-hydroxy-hexa-decanoyl-ACP + NADP+ in the cytosol. 15-methyl-3-oxo-hexa-decanoyl-ACPNADP+ oxidoreductase (EC 1.1.1.100), encoded by ERR2230127.contigs.RAST.CDS.797 or ERR2230127.contigs.RAST.CDS.1426 or ERR2230127.contigs.RAST.CDS.1042 or ERR2230127.contigs.RAST.CDS.232 or ERR2230127.contigs.RAST.CDS.1288. MetaNetX MNXR27679.
- 15-methyl-3-hydroxy-hexa-decanoyl-ACP => 15-methyl-trans-hexa-dec-2-enoyl-ACP + H2O in the cytosol. 15-methyl-3-hydroxy-hexa-decanoyl-ACP hydro-lyase (EC 4.2.1.59), no gene assigned. MetaNetX MNXR27680.
- 15-methyl-trans-hexa-dec-2-enoyl-ACP + H+ + NADH => 15-methyl-hexa-decanoyl-ACP + NAD+ in the cytosol. 15-methyl-trans-hexa-dec-2-enoyl-ACPNAD+ oxidoreductase (A-specific) (EC 1.3.1.9), no gene assigned. MetaNetX MNXR27718.
- 2-methylbutanoyl-ACP,2-methylbutyryl-ACP + H+ + Malonyl-[acyl-carrier protein] => 4-methyl-3-oxo-hexanoyl-ACP + acyl carrier protein + CO2 in the cytosol. 4-methyl-3-oxo-hexanoyl-ACPmalonyl-[acyl-carrier-protein] C-acyltransferase (decarboxylating) (EC 2.3.1.41), encoded by ERR2230127.contigs.RAST.CDS.1430 and ERR2230127.contigs.RAST.CDS.1425. MetaNetX MNXR47554.
- 4-methyl-3-oxo-hexanoyl-ACP + H+ + NADPH <=> 4-methyl-3-hydroxy-hexanoyl-ACP + NADP+ in the cytosol. 4-methyl-3-oxo-hexanoyl-ACPNADP+ oxidoreductase (EC 1.1.1.100), encoded by ERR2230127.contigs.RAST.CDS.1288 or ERR2230127.contigs.RAST.CDS.232 or ERR2230127.contigs.RAST.CDS.797 or ERR2230127.contigs.RAST.CDS.1426 or ERR2230127.contigs.RAST.CDS.1042. MetaNetX MNXR27634.
- 4-methyl-3-hydroxy-hexanoyl-ACP => 4-methyl-trans-hex-2-enoyl-ACP + H2O in the cytosol. 4-methyl-3-hydroxy-hexanoyl-ACP hydro-lyase (EC 4.2.1.59), no gene assigned. MetaNetX MNXR27635.
- 4-methyl-trans-hex-2-enoyl-ACP + H+ + NADH => 4-methyl-hexanoyl-ACP + NAD+ in the cytosol. 4-methyl-trans-hex-2-enoyl-ACPNAD+ oxidoreductase (A-specific) (EC 1.3.1.9), no gene assigned. MetaNetX MNXR27707.
- 4-methyl-hexanoyl-ACP + H+ + Malonyl-[acyl-carrier protein] => 6-methyl-3-oxo-octanoyl-ACP + acyl carrier protein + CO2 in the cytosol. 4-methyl-hexanoyl-ACPmalonyl-[acyl-carrier-protein] C-acyltransferase (decarboxylating) (EC 2.3.1.41), encoded by ERR2230127.contigs.RAST.CDS.1430 and ERR2230127.contigs.RAST.CDS.1425. MetaNetX MNXR47555.
- 6-methyl-3-oxo-octanoyl-ACP + H+ + NADPH <=> 6-methyl-3-hydroxy-octanoyl-ACP + NADP+ in the cytosol. 6-methyl-3-oxo-octanoyl-ACPNADP+ oxidoreductase (EC 1.1.1.100), encoded by ERR2230127.contigs.RAST.CDS.1042 or ERR2230127.contigs.RAST.CDS.1426 or ERR2230127.contigs.RAST.CDS.797 or ERR2230127.contigs.RAST.CDS.1288 or ERR2230127.contigs.RAST.CDS.232. MetaNetX MNXR27638.
- 6-methyl-3-hydroxy-octanoyl-ACP => 6-methyl-trans-oct-2-enoyl-ACP + H2O in the cytosol. 6-methyl-3-hydroxy-octanoyl-ACP hydro-lyase (EC 4.2.1.59), no gene assigned. MetaNetX MNXR27639.
- 6-methyl-trans-oct-2-enoyl-ACP + H+ + NADH => 6-methyl-octanoyl-ACP + NAD+ in the cytosol. 6-methyl-trans-oct-2-enoyl-ACPNAD+ oxidoreductase (A-specific) (EC 1.3.1.9), no gene assigned. MetaNetX MNXR27708.
- 6-methyl-octanoyl-ACP + H+ + Malonyl-[acyl-carrier protein] => 8-methyl-3-oxo-decanoyl-ACP + acyl carrier protein + CO2 in the cytosol. 6-methyl-octanoyl-ACPmalonyl-[acyl-carrier-protein] C-acyltransferase (decarboxylating) (EC 2.3.1.41), encoded by ERR2230127.contigs.RAST.CDS.1430 and ERR2230127.contigs.RAST.CDS.1425. MetaNetX MNXR47556.
- 8-methyl-3-oxo-decanoyl-ACP + H+ + NADPH <=> 8-methyl-3-hydroxy-decanoyl-ACP + NADP+ in the cytosol. 8-methyl-3-oxo-decanoyl-ACPNADP+ oxidoreductase (EC 1.1.1.100), encoded by ERR2230127.contigs.RAST.CDS.1288 or ERR2230127.contigs.RAST.CDS.232 or ERR2230127.contigs.RAST.CDS.1426 or ERR2230127.contigs.RAST.CDS.1042 or ERR2230127.contigs.RAST.CDS.797. MetaNetX MNXR27642.
- 8-methyl-3-hydroxy-decanoyl-ACP => 8-methyl-trans-dec-2-enoyl-ACP + H2O in the cytosol. 8-methyl-3-hydroxy-decanoyl-ACP hydro-lyase (EC 4.2.1.59), no gene assigned. MetaNetX MNXR27643.
- 8-methyl-trans-dec-2-enoyl-ACP + H+ + NADH => 8-methyl-decanoyl-ACP + NAD+ in the cytosol. 8-methyl-trans-dec-2-enoyl-ACPNAD+ oxidoreductase (A-specific) (EC 1.3.1.9), no gene assigned. MetaNetX MNXR27709.
- 8-methyl-decanoyl-ACP + H+ + Malonyl-[acyl-carrier protein] => 10-methyl-3-oxo-dodecanoyl-ACP + acyl carrier protein + CO2 in the cytosol. 8-methyl-decanoyl-ACPmalonyl-[acyl-carrier-protein] C-acyltransferase (decarboxylating) (EC 2.3.1.41), encoded by ERR2230127.contigs.RAST.CDS.1425 and ERR2230127.contigs.RAST.CDS.1430. MetaNetX MNXR47557.
- 10-methyl-3-oxo-dodecanoyl-ACP + H+ + NADPH <=> 10-methyl-3-hydroxy-dodecanoyl-ACP + NADP+ in the cytosol. 10-methyl-3-oxo-dodecanoyl-ACPNADP+ oxidoreductase (EC 1.1.1.100), encoded by ERR2230127.contigs.RAST.CDS.1426 or ERR2230127.contigs.RAST.CDS.1042 or ERR2230127.contigs.RAST.CDS.797 or ERR2230127.contigs.RAST.CDS.1288 or ERR2230127.contigs.RAST.CDS.232. MetaNetX MNXR27646.
- 10-methyl-3-hydroxy-dodecanoyl-ACP => 10-methyl-trans-dodec-2-enoyl-ACP + H2O in the cytosol. 10-methyl-3-hydroxy-dodecanoyl-ACP hydro-lyase (EC 4.2.1.59), no gene assigned. MetaNetX MNXR27647.
- 10-methyl-trans-dodec-2-enoyl-ACP + H+ + NADH => 10-methyl-dodecanoyl-ACP + NAD+ in the cytosol. 10-methyl-trans-dodec-2-enoyl-ACPNAD+ oxidoreductase (A-specific) (EC 1.3.1.9), no gene assigned. MetaNetX MNXR27710.
- 10-methyl-dodecanoyl-ACP + H+ + Malonyl-[acyl-carrier protein] => 12-methyl-3-oxo-tetra-decanoyl-ACP + acyl carrier protein + CO2 in the cytosol. 10-methyl-dodecanoyl-ACPmalonyl-[acyl-carrier-protein] C-acyltransferase (decarboxylating) (EC 2.3.1.41), encoded by ERR2230127.contigs.RAST.CDS.1430 and ERR2230127.contigs.RAST.CDS.1425. MetaNetX MNXR47558.
- 12-methyl-3-oxo-tetra-decanoyl-ACP + H+ + NADPH <=> 12-methyl-3-hydroxy-tetra-decanoyl-ACP + NADP+ in the cytosol. 12-methyl-3-oxo-tetra-decanoyl-ACPNADP+ oxidoreductase (EC 1.1.1.100), encoded by ERR2230127.contigs.RAST.CDS.1426 or ERR2230127.contigs.RAST.CDS.1042 or ERR2230127.contigs.RAST.CDS.797 or ERR2230127.contigs.RAST.CDS.232 or ERR2230127.contigs.RAST.CDS.1288. MetaNetX MNXR27650.
- 12-methyl-3-hydroxy-tetra-decanoyl-ACP => 12-methyl-trans-tetra-dec-2-enoyl-ACP + H2O in the cytosol. 12-methyl-3-hydroxy-tetra-decanoyl-ACP hydro-lyase (EC 4.2.1.59), no gene assigned. MetaNetX MNXR27651.
- 12-methyl-trans-tetra-dec-2-enoyl-ACP + H+ + NADH => 12-methyl-tetra-decanoyl-ACP + NAD+ in the cytosol. 12-methyl-trans-tetra-dec-2-enoyl-ACPNAD+ oxidoreductase (A-specific) (EC 1.3.1.9), no gene assigned. MetaNetX MNXR27711.
- 12-methyl-tetra-decanoyl-ACP + H+ + Malonyl-[acyl-carrier protein] => 14-methyl-3-oxo-hexa-decanoyl-ACP + acyl carrier protein + CO2 in the cytosol. 12-methyl-tetra-decanoyl-ACPmalonyl-[acyl-carrier-protein] C-acyltransferase (decarboxylating) (EC 2.3.1.41), encoded by ERR2230127.contigs.RAST.CDS.1430 and ERR2230127.contigs.RAST.CDS.1425. MetaNetX MNXR47559.
- 14-methyl-3-oxo-hexa-decanoyl-ACP + H+ + NADPH <=> 14-methyl-3-hydroxy-hexa-decanoyl-ACP + NADP+ in the cytosol. 14-methyl-3-oxo-hexa-decanoyl-ACPNADP+ oxidoreductase (EC 1.1.1.100), encoded by ERR2230127.contigs.RAST.CDS.1288 or ERR2230127.contigs.RAST.CDS.232 or ERR2230127.contigs.RAST.CDS.1426 or ERR2230127.contigs.RAST.CDS.1042 or ERR2230127.contigs.RAST.CDS.797. MetaNetX MNXR27654.
- 14-methyl-3-hydroxy-hexa-decanoyl-ACP => 14-methyl-trans-hexa-dec-2-enoyl-ACP + H2O in the cytosol. 14-methyl-3-hydroxy-hexa-decanoyl-ACP hydro-lyase (EC 4.2.1.59), no gene assigned. MetaNetX MNXR27655.
- 14-methyl-trans-hexa-dec-2-enoyl-ACP + H+ + NADH => 14-methyl-hexa-decanoyl-ACP + NAD+ in the cytosol. 14-methyl-trans-hexa-dec-2-enoyl-ACPNAD+ oxidoreductase (A-specific) (EC 1.3.1.9), no gene assigned. MetaNetX MNXR27712.
- 4-methyl-pentanoyl-ACP + H+ + Malonyl-[acyl-carrier protein] => 6-methyl-3-oxo-heptanoyl-ACP + acyl carrier protein + CO2 in the cytosol. 4-methyl-pentanoyl-ACPmalonyl-[acyl-carrier-protein] C-acyltransferase (decarboxylating) (EC 2.3.1.41), encoded by ERR2230127.contigs.RAST.CDS.1430 and ERR2230127.contigs.RAST.CDS.1425. MetaNetX MNXR47569.
- 6-methyl-3-oxo-heptanoyl-ACP + H+ + NADPH <=> 6-methyl-3-hydroxy-heptanoyl-ACP + NADP+ in the cytosol. 6-methyl-3-oxo-heptanoyl-ACPNADP+ oxidoreductase (EC 1.1.1.100), encoded by ERR2230127.contigs.RAST.CDS.1288 or ERR2230127.contigs.RAST.CDS.232 or ERR2230127.contigs.RAST.CDS.797 or ERR2230127.contigs.RAST.CDS.1426 or ERR2230127.contigs.RAST.CDS.1042. MetaNetX MNXR27688.
- 6-methyl-heptanoyl-ACP + H+ + Malonyl-[acyl-carrier protein] => 8-methyl-3-oxo-nonanoyl-ACP + acyl carrier protein + CO2 in the cytosol. 6-methyl-heptanoyl-ACPmalonyl-[acyl-carrier-protein] C-acyltransferase (decarboxylating) (EC 2.3.1.41), encoded by ERR2230127.contigs.RAST.CDS.1430 and ERR2230127.contigs.RAST.CDS.1425. MetaNetX MNXR47570.
- 8-methyl-3-oxo-nonanoyl-ACP + H+ + NADPH <=> 8-methyl-3-hydroxy-nonanoyl-ACP + NADP+ in the cytosol. 8-methyl-3-oxo-nonanoyl-ACPNADP+ oxidoreductase (EC 1.1.1.100), encoded by ERR2230127.contigs.RAST.CDS.1042 or ERR2230127.contigs.RAST.CDS.1426 or ERR2230127.contigs.RAST.CDS.797 or ERR2230127.contigs.RAST.CDS.1288 or ERR2230127.contigs.RAST.CDS.232. MetaNetX MNXR27692.
- 8-methyl-nonanoyl-ACP + H+ + Malonyl-[acyl-carrier protein] => 10-methyl-3-oxo-undecanoyl-ACP + acyl carrier protein + CO2 in the cytosol. 8-methyl-nonanoyl-ACPmalonyl-[acyl-carrier-protein] C-acyltransferase (decarboxylating) (EC 2.3.1.41), encoded by ERR2230127.contigs.RAST.CDS.1425 and ERR2230127.contigs.RAST.CDS.1430. MetaNetX MNXR47571.
- 10-methyl-3-oxo-undecanoyl-ACP + H+ + NADPH <=> 10-methyl-3-hydroxy-undecanoyl-ACP + NADP+ in the cytosol. 10-methyl-3-oxo-undecanoyl-ACPNADP+ oxidoreductase (EC 1.1.1.100), encoded by ERR2230127.contigs.RAST.CDS.1042 or ERR2230127.contigs.RAST.CDS.1426 or ERR2230127.contigs.RAST.CDS.797 or ERR2230127.contigs.RAST.CDS.232 or ERR2230127.contigs.RAST.CDS.1288. MetaNetX MNXR27696.
- Acetyl-ACP + H+ + Malonyl-[acyl-carrier protein] => acyl carrier protein + Acetoacetyl-ACP + CO2 in the cytosol. beta-ketoacyl-ACP synthase (EC 2.3.1.41), encoded by ERR2230127.contigs.RAST.CDS.1425 and ERR2230127.contigs.RAST.CDS.1430. MetaNetX MNXR83172.
- Acetoacetyl-ACP + H+ + NADPH <=> (3R)-3-Hydroxyacyl-[acyl-carrier protein] + NADP+ in the cytosol. 3-oxoacyl-[acyl-carrier-protein] reductase (n-C4:0) (EC 1.1.1.100), encoded by ERR2230127.contigs.RAST.CDS.1426 or ERR2230127.contigs.RAST.CDS.1042 or ERR2230127.contigs.RAST.CDS.797 or ERR2230127.contigs.RAST.CDS.1288 or ERR2230127.contigs.RAST.CDS.232. MetaNetX MNXR74285.
- (3R)-3-Hydroxyacyl-[acyl-carrier protein] => But-2-enoyl-[acyl-carrier protein] + H2O in the cytosol. 3-hydroxyacyl-[acyl-carrier-protein] dehydratase (n-C4:0) (EC 4.2.1.59), no gene assigned. MetaNetX MNXR71008.
- But-2-enoyl-[acyl-carrier protein] + H+ + NADH => Butyryl-ACP (n-C4:0ACP) + NAD+ in the cytosol. enoyl-[acyl-carrier-protein] reductase (NADH) (n-C4:0) (EC 1.3.1.9), no gene assigned.
- Butyryl-ACP (n-C4:0ACP) + H+ + Malonyl-[acyl-carrier protein] => 3-Oxohexanoyl-[acyl-carrier protein] + acyl carrier protein + CO2 in the cytosol. 3-oxoacyl-[acyl-carrier-protein] synthase (n-C6:0) (EC 2.3.1.41), encoded by ERR2230127.contigs.RAST.CDS.1425 and ERR2230127.contigs.RAST.CDS.1430. MetaNetX MNXR81385.
- 3-Oxohexanoyl-[acyl-carrier protein] + H+ + NADPH <=> (R)-3-Hydroxyhexanoyl-[acyl-carrier protein] + NADP+ in the cytosol. 3-oxoacyl-[acyl-carrier-protein] reductase (n-C6:0) (EC 1.1.1.100), encoded by ERR2230127.contigs.RAST.CDS.232 or ERR2230127.contigs.RAST.CDS.1288 or ERR2230127.contigs.RAST.CDS.1426 or ERR2230127.contigs.RAST.CDS.1042 or ERR2230127.contigs.RAST.CDS.797. MetaNetX MNXR68190.
- (R)-3-Hydroxyhexanoyl-[acyl-carrier protein] => H2O + trans-Hex-2-enoyl-[acyl-carrier protein] in the cytosol. 3-hydroxyacyl-[acyl-carrier-protein] dehydratase (n-C6:0) (EC 4.2.1.59), no gene assigned. MetaNetX MNXR68177.
- H+ + NADH + trans-Hex-2-enoyl-[acyl-carrier protein] => Hexanoyl-ACP (n-C6:0ACP) + NAD+ in the cytosol. enoyl-[acyl-carrier-protein] reductase (NADH) (n-C6:0) (EC 1.3.1.9), no gene assigned. MetaNetX MNXR68780.
- H+ + Hexanoyl-ACP (n-C6:0ACP) + Malonyl-[acyl-carrier protein] => 3-Oxooctanoyl-[acyl-carrier protein] + acyl carrier protein + CO2 in the cytosol. 3-oxoacyl-[acyl-carrier-protein] synthase (n-C8:0) (EC 2.3.1.41), encoded by ERR2230127.contigs.RAST.CDS.1425 and ERR2230127.contigs.RAST.CDS.1430. MetaNetX MNXR81386.
- 3-Oxooctanoyl-[acyl-carrier protein] + H+ + NADPH <=> (R)-3-Hydroxyoctanoyl-[acyl-carrier protein] + NADP+ in the cytosol. 3-oxoacyl-[acyl-carrier-protein] reductase (n-C8:0) (EC 1.1.1.100), encoded by ERR2230127.contigs.RAST.CDS.1426 or ERR2230127.contigs.RAST.CDS.1042 or ERR2230127.contigs.RAST.CDS.797 or ERR2230127.contigs.RAST.CDS.1288 or ERR2230127.contigs.RAST.CDS.232. MetaNetX MNXR68191.
- (R)-3-Hydroxyoctanoyl-[acyl-carrier protein] => H2O + trans-Oct-2-enoyl-[acyl-carrier protein] in the cytosol. 3-hydroxyacyl-[acyl-carrier-protein] dehydratase (n-C8:0) (EC 4.2.1.59), no gene assigned. MetaNetX MNXR68178.
- H+ + NADH + trans-Oct-2-enoyl-[acyl-carrier protein] => NAD+ + Octanoyl-ACP (n-C8:0ACP) in the cytosol. enoyl-[acyl-carrier-protein] reductase (NADH) (n-C8:0) (EC 1.3.1.9), no gene assigned. MetaNetX MNXR68782.
- H+ + Malonyl-[acyl-carrier protein] + Octanoyl-ACP (n-C8:0ACP) => 3-Oxodecanoyl-[acyl-carrier protein] + acyl carrier protein + CO2 in the cytosol. 3-oxoacyl-[acyl-carrier-protein] synthase (n-C10:0) (EC 2.3.1.41), encoded by ERR2230127.contigs.RAST.CDS.1425 and ERR2230127.contigs.RAST.CDS.1430. MetaNetX MNXR81380.
- 3-Oxodecanoyl-[acyl-carrier protein] + H+ + NADPH <=> (R)-3-Hydroxydecanoyl-[acyl-carrier protein] + NADP+ in the cytosol. 3-oxoacyl-[acyl-carrier-protein] reductase (n-C10:0) (EC 1.1.1.100), encoded by ERR2230127.contigs.RAST.CDS.1042 or ERR2230127.contigs.RAST.CDS.1426 or ERR2230127.contigs.RAST.CDS.797 or ERR2230127.contigs.RAST.CDS.1288 or ERR2230127.contigs.RAST.CDS.232. MetaNetX MNXR68183.
- (R)-3-Hydroxydecanoyl-[acyl-carrier protein] => H2O + trans-Dec-2-enoyl-[acyl-carrier protein] in the cytosol. 3-hydroxyacyl-[acyl-carrier-protein] dehydratase (n-C10:0) (EC 4.2.1.59), no gene assigned. MetaNetX MNXR68167.
- H+ + NADH + trans-Dec-2-enoyl-[acyl-carrier protein] => Decanoyl-ACP (n-C10:0ACP) + NAD+ in the cytosol. enoyl-[acyl-carrier-protein] reductase (NADH) (n-C10:0) (EC 1.3.1.9), no gene assigned. MetaNetX MNXR68768.
- Decanoyl-ACP (n-C10:0ACP) + H+ + Malonyl-[acyl-carrier protein] => 3-Oxododecanoyl-[acyl-carrier protein] + acyl carrier protein + CO2 in the cytosol. 3-oxoacyl-[acyl-carrier-protein] synthase (n-C12:0) (EC 2.3.1.41), encoded by ERR2230127.contigs.RAST.CDS.1430 and ERR2230127.contigs.RAST.CDS.1425. MetaNetX MNXR81381.
- 3-Oxododecanoyl-[acyl-carrier protein] + H+ + NADPH <=> (R)-3-Hydroxydodecanoyl-[acyl-carrier protein] + NADP+ in the cytosol. 3-oxoacyl-[acyl-carrier-protein] reductase (n-C12:0) (EC 1.1.1.100), encoded by ERR2230127.contigs.RAST.CDS.232 or ERR2230127.contigs.RAST.CDS.1288 or ERR2230127.contigs.RAST.CDS.797 or ERR2230127.contigs.RAST.CDS.1426 or ERR2230127.contigs.RAST.CDS.1042. MetaNetX MNXR68184.
- (R)-3-Hydroxydodecanoyl-[acyl-carrier protein] => H2O + trans-Dodec-2-enoyl-[acyl-carrier protein] in the cytosol. 3-hydroxyacyl-[acyl-carrier-protein] dehydratase (n-C12:0) (EC 4.2.1.59), no gene assigned. MetaNetX MNXR68168.
- H+ + NADH + trans-Dodec-2-enoyl-[acyl-carrier protein] => Dodecanoyl-ACP (n-C12:0ACP) + NAD+ in the cytosol. enoyl-[acyl-carrier-protein] reductase (NADH) (n-C12:0) (EC 1.3.1.9), no gene assigned. MetaNetX MNXR68770.
- Dodecanoyl-ACP (n-C12:0ACP) + H+ + Malonyl-[acyl-carrier protein] => 3-Oxotetradecanoyl-[acyl-carrier protein] + acyl carrier protein + CO2 in the cytosol. 3-oxoacyl-[acyl-carrier-protein] synthase (n-C14:0) (EC 2.3.1.41), encoded by ERR2230127.contigs.RAST.CDS.1430 and ERR2230127.contigs.RAST.CDS.1425. MetaNetX MNXR81382.
- 3-Oxotetradecanoyl-[acyl-carrier protein] + H+ + NADPH <=> (R)-3-Hydroxytetradecanoyl-[acyl-carrier protein] + NADP+ in the cytosol. 3-oxoacyl-[acyl-carrier-protein] reductase (n-C14:0) (EC 1.1.1.100), encoded by ERR2230127.contigs.RAST.CDS.1042 or ERR2230127.contigs.RAST.CDS.1426 or ERR2230127.contigs.RAST.CDS.797 or ERR2230127.contigs.RAST.CDS.232 or ERR2230127.contigs.RAST.CDS.1288. MetaNetX MNXR68185.
- (R)-3-Hydroxytetradecanoyl-[acyl-carrier protein] => H2O + trans-Tetradec-2-enoyl-[acyl-carrier protein] in the cytosol. 3-hydroxyacyl-[acyl-carrier-protein] dehydratase (n-C14:0) (EC 4.2.1.59), no gene assigned. MetaNetX MNXR68170.
- H+ + NADH + trans-Tetradec-2-enoyl-[acyl-carrier protein] => Myristoyl-ACP (n-C14:0ACP) + NAD+ in the cytosol. enoyl-[acyl-carrier-protein] reductase (NADH) (n-C14:0) (EC 1.3.1.9), no gene assigned. MetaNetX MNXR68773.
- H+ + Malonyl-[acyl-carrier protein] + Myristoyl-ACP (n-C14:0ACP) => 3-Oxohexadecanoyl-[acyl-carrier protein] + acyl carrier protein + CO2 in the cytosol. 3-oxoacyl-[acyl-carrier-protein] synthase (n-C16:0) (EC 2.3.1.41), encoded by ERR2230127.contigs.RAST.CDS.1425 and ERR2230127.contigs.RAST.CDS.1430. MetaNetX MNXR81383.
- 3-Oxohexadecanoyl-[acyl-carrier protein] + H+ + NADPH <=> R-3-hydroxypalmitoyl-[acyl-carrier protein] + NADP+ in the cytosol. 3-oxoacyl-[acyl-carrier-protein] reductase (n-C16:0) (EC 1.1.1.100), encoded by ERR2230127.contigs.RAST.CDS.1288 or ERR2230127.contigs.RAST.CDS.232 or ERR2230127.contigs.RAST.CDS.1426 or ERR2230127.contigs.RAST.CDS.797 or ERR2230127.contigs.RAST.CDS.1042. MetaNetX MNXR68186.
- R-3-hydroxypalmitoyl-[acyl-carrier protein] => H2O + trans-Hexadec-2-enoyl-[acyl-carrier protein] in the cytosol. 3-hydroxyacyl-[acyl-carrier-protein] dehydratase (n-C16:0) (EC 4.2.1.59), no gene assigned. MetaNetX MNXR68172.
- H+ + NADH + trans-Hexadec-2-enoyl-[acyl-carrier protein] => NAD+ + Palmitoyl-ACP (n-C16:0ACP) in the cytosol. enoyl-[acyl-carrier-protein] reductase (NADH) (n-C16:0) (EC 1.3.1.9), no gene assigned. MetaNetX MNXR74372.
- H+ + Malonyl-[acyl-carrier protein] + Palmitoyl-ACP (n-C16:0ACP) => 3-Oxooctadecanoyl-[acyl-carrier protein] + acyl carrier protein + CO2 in the cytosol. 3-oxoacyl-[acyl-carrier-protein] synthase (n-C18:0) (EC 2.3.1.41), encoded by ERR2230127.contigs.RAST.CDS.1425 and ERR2230127.contigs.RAST.CDS.1430. MetaNetX MNXR79893.
- 3-Oxooctadecanoyl-[acyl-carrier protein] + H+ + NADPH <=> (R)-3-Hydroxyoctadecanoyl-[acyl-carrier protein] + NADP+ in the cytosol. 3-oxoacyl-[acyl-carrier-protein] reductase (n-C18:0) (EC 1.1.1.100), encoded by ERR2230127.contigs.RAST.CDS.1426 or ERR2230127.contigs.RAST.CDS.797 or ERR2230127.contigs.RAST.CDS.1042 or ERR2230127.contigs.RAST.CDS.232 or ERR2230127.contigs.RAST.CDS.1288. MetaNetX MNXR27735.
- (R)-3-Hydroxyoctadecanoyl-[acyl-carrier protein] => H2O + trans-octadec-2-enoyl-[acyl-carrier protein] in the cytosol. 3-hydroxyacyl-[acyl-carrier-protein] dehydratase (n-C18:0) (EC 4.2.1.59), no gene assigned. MetaNetX MNXR27736.
- H+ + NADH + trans-octadec-2-enoyl-[acyl-carrier protein] => NAD+ + Octadecanoyl-ACP (n-C18:0ACP) in the cytosol. enoyl-[acyl-carrier-protein] reductase (NADH) (n-C18:0) (EC 1.3.1.9), no gene assigned. MetaNetX MNXR27738.

Genes: ERR2230127.contigs.RAST.CDS.1042, ERR2230127.contigs.RAST.CDS.1426, ERR2230127.contigs.RAST.CDS.797, ERR2230127.contigs.RAST.CDS.1288, ERR2230127.contigs.RAST.CDS.232, ERR2230127.contigs.RAST.CDS.1425, ERR2230127.contigs.RAST.CDS.1430